A KEGG organism pathway
Organism: Massilia litorea (Prokaryotes > Bacteria > Betaproteobacteria > Massilia)
The steps and any description are KEGG's general ones. This genome's genes are matched to them by orthology.

## Reactions
L-Glutamate => L-Glutamyl 5-phosphate. ATP + L-Glutamate <=> ADP + L-Glutamyl 5-phosphate (R00239, EC 2.7.2.11). Catalysed by glutamate 5-kinase: LPB04_00560.
L-Glutamyl 5-phosphate => L-Glutamate 5-semialdehyde. L-Glutamate 5-semialdehyde + Orthophosphate + NADP+ <=> L-Glutamyl 5-phosphate + NADPH + H+ (R03313, EC 1.2.1.41). Catalysed by glutamate-5-semialdehyde dehydrogenase: LPB04_07675.

The pathway described above: Carbapenem biosynthesis - Massilia litorea
KEGG pathway mlir00332
Class: Metabolism > Biosynthesis of other secondary metabolites

Carbapenems are broad-spectrum beta-lactam antibiotics, which are often considered as the antibiotics of last resort. A naturally occurring carbapenem, thienamycin, was first discovered in Streptomyces cattleya. This diagram shows how a simple carbapenem, carbapenem-3-carboxylate, is synthesized from malonyl-CoA and pyrroline-5-carboxylate. For structurally complex carbapenems, such as thienamycin, olivanic acid, epi-thienamycin and carbapenems of the OA-6129 group, uncertainty remains about the mechanism and timing for the inversion of the C-5 carbapenam bridgehead, the desaturation of the C-2/C-3 bond and the attachment of the C-2 and C-6 side chains.
